Selenocysteinyl-tRNA(Sec) biosynthesis in Kocuria soli

Class: Aminoacyl-tRNA biosynthesis. Proteins placed by automatic annotation (unreviewed entries).

Sub-pathway: L-seryl-tRNA(Sec) from L-serine and tRNA(Sec)
Step 1 of 1: serine--tRNA ligase (EC 6.1.1.11). Genes: serS (EDL96_08530, A0A3N3ZPJ2)
  tRNA(Sec) + L-serine + ATP = L-seryl-tRNA(Sec) + AMP + diphosphate + H(+) [RHEA:42580]
  tRNA(Ser) + L-serine + ATP = L-seryl-tRNA(Ser) + AMP + diphosphate + H(+) [RHEA:12292]

Sub-pathway: selenocysteinyl-tRNA(Sec) from L-seryl-tRNA(Sec) (bacterial route)
Step 1 of 1: L-seryl-tRNA(Sec) selenium transferase (EC 2.9.1.1). Genes: selA (EDL96_03360, A0A3N4A699)
  L-seryl-tRNA(Sec) + selenophosphate + H(+) = L-selenocysteinyl-tRNA(Sec) + phosphate [RHEA:22728]
